MapMan bin: Chromatin organisation > DNA methylation > RNA-independent DNA methylation > chromatin remodeling factor (DDM1)
Species: Tripterygium wilfordii
Database: MapMan bin assignment (PLAZA 5.0)
Identifier: 12.5.2.1
Parent bin: Chromatin organisation > DNA methylation > RNA-independent DNA methylation

Genes assigned to this bin (1):
- TWI73G0548
